S-adenosylmethioninamine biosynthesis in Dichanthelium oligosanthes

Class: Amine and polyamine biosynthesis. Proteins placed by automatic annotation (unreviewed entries).

Sub-pathway: S-adenosylmethioninamine from S-adenosyl-L-methionine
Step 1 of 1: adenosylmethionine decarboxylase (EC 4.1.1.50). Genes: BAE44_0021982 (A0A1E5UVW4), BAE44_0011830 (A0A1E5VQ19), BAE44_0010019 (A0A1E5VV03), BAE44_0008818 (A0A1E5VYH3)
  S-adenosyl-L-methionine + H(+) = S-adenosyl 3-(methylsulfanyl)propylamine + CO2 [RHEA:15981]
